Organism: Gracilinema caldarium DSM 7334, genome GCF_000219725.1 (Spirochaetota); 6 of 9 orthologous groups of one pathway present.

- FolE2, GTP cyclohydrolase II (COG1469; EC 3.5.4.16): SPICA_RS05785 (WP_013968591.1, 271 aa)
  GTP + H2O = 7,8-dihydroneopterin 3'-triphosphate + formate + H(+)
- NIF3, GTP cyclohydrolase II (COG0327; EC 3.5.4.16): SPICA_RS00100 (WP_013967506.1, 253 aa), SPICA_RS03015 (WP_169311853.1, 253 aa), SPICA_RS09110 (WP_013969227.1, 286 aa)
  GTP + H2O = 7,8-dihydroneopterin 3'-triphosphate + formate + H(+)
- PhoA, Alkaline phosphatase (COG1785; EC 3.1.3.1): SPICA_RS03650 (WP_013968188.1, 499 aa)
  a phosphate monoester + H2O = an alcohol + phosphate
- FolK, 7,8-dihydro-6-hydroxymethylpterin-pyrophosphokinase (COG0801; EC 2.7.6.3): SPICA_RS06985 (WP_013968830.1, 172 aa)
  6-hydroxymethyl-7,8-dihydropterin + ATP = (7,8-dihydropterin-6-yl)methyl diphosphate + AMP + H(+)
- FolP, Dihydropteroate synthase (COG0294; EC 2.5.1.15): SPICA_RS06115 (WP_013968657.1, 281 aa)
  (7,8-dihydropterin-6-yl)methyl diphosphate + 4-aminobenzoate = 7,8-dihydropteroate + diphosphate
- FolC, Folylpolyglutamate synthase/Dihydrofolate synthase (COG0285; EC 6.3.2.12;EC 6.3.2.17): SPICA_RS08035 (WP_013969032.1, 462 aa)
  7,8-dihydropteroate + L-glutamate + ATP = 7,8-dihydrofolate + ADP + phosphate + H(+); (6S)-5,6,7,8-tetrahydrofolyl-(gamma-L-Glu)(n) + L-glutamate + ATP = (6S)-5,6,7,8-tetrahydrofolyl-(gamma-L-Glu)(n+1) + ADP + phosphate + H(+)
Not found in this genome: FolE (COG0302), FolB (COG1539), FolA (COG0262)

Pathway or system: Folate biosynthesis.
